A KEGG organism pathway
Organism: Neisseria gonorrhoeae NCCP11945 (Prokaryotes > Bacteria > Betaproteobacteria > Neisseria)
Genes are placed on KEGG's reference pathway by orthology. The organism may not use every step.

Reaction sequence 1:
(1) Phosphoenolpyruvate + D-Erythrose 4-phosphate => 2-Dehydro-3-deoxy-D-arabino-heptonate 7-phosphate. Phosphoenolpyruvate + D-Erythrose 4-phosphate + H2O <=> 2-Dehydro-3-deoxy-D-arabino-heptonate 7-phosphate + Orthophosphate (R01826, EC 2.5.1.54). Catalysed by 3-deoxy-7-phosphoheptulonate synthase: NGK_2088.
(2) 2-Dehydro-3-deoxy-D-arabino-heptonate 7-phosphate => 3-Dehydroquinate. 2-Dehydro-3-deoxy-D-arabino-heptonate 7-phosphate <=> 3-Dehydroquinate + Orthophosphate (R03083, EC 4.2.3.4). Catalysed by 3-dehydroquinate synthase: NGK_0131.
(3) 3-Dehydroquinate <=> 3-Dehydroshikimate. 3-Dehydroquinate <=> 3-Dehydroshikimate + H2O (R03084, EC 4.2.1.10). Catalysed by 3-dehydroquinate dehydratase I: NGK_1139.
(4) 3-Dehydroshikimate <=> Shikimate. Shikimate + NADP+ <=> 3-Dehydroshikimate + NADPH + H+ (R02413, EC 1.1.1.25). Catalysed by shikimate dehydrogenase: NGK_1905.
(5) Shikimate => Shikimate 3-phosphate. ATP + Shikimate <=> ADP + Shikimate 3-phosphate (R02412, EC 2.7.1.71). Catalysed by shikimate kinase: NGK_0132.
(6) Shikimate 3-phosphate <=> 5-O-(1-Carboxyvinyl)-3-phosphoshikimate. Phosphoenolpyruvate + Shikimate 3-phosphate <=> Orthophosphate + 5-O-(1-Carboxyvinyl)-3-phosphoshikimate (R03460, EC 2.5.1.19). Catalysed by 3-phosphoshikimate 1-carboxyvinyltransferase: NGK_0903.
(7) 5-O-(1-Carboxyvinyl)-3-phosphoshikimate => Chorismate. 5-O-(1-Carboxyvinyl)-3-phosphoshikimate <=> Chorismate + Orthophosphate (R01714, EC 4.2.3.5). Catalysed by chorismate synthase: NGK_1556.

Reaction sequence 2:
(1) Chorismate => Anthranilate. Chorismate + Ammonia <=> Anthranilate + Pyruvate + H2O (R00985, EC 4.1.3.27). Catalysed by anthranilate synthase component I: NGK_0933; anthranilate synthase component II: NGK_0313. Alternatively: Chorismate + L-Glutamine <=> Anthranilate + Pyruvate + L-Glutamate (R00986, EC 4.1.3.27). Catalysed by anthranilate synthase component I: NGK_0933; anthranilate synthase component II: NGK_0313.
(2) Anthranilate <=> N-(5-Phospho-D-ribosyl)anthranilate. N-(5-Phospho-D-ribosyl)anthranilate + Diphosphate <=> Anthranilate + 5-Phospho-alpha-D-ribose 1-diphosphate (R01073, EC 2.4.2.18). Catalysed by anthranilate phosphoribosyltransferase: NGK_0314.
(3) N-(5-Phospho-D-ribosyl)anthranilate <=> 1-(2-Carboxyphenylamino)-1-deoxy-D-ribulose 5-phosphate (R03509, EC 5.3.1.24). Catalysed by phosphoribosylanthranilate isomerase: NGK_0403.
(4) 1-(2-Carboxyphenylamino)-1-deoxy-D-ribulose 5-phosphate <=> Indoleglycerol phosphate. 1-(2-Carboxyphenylamino)-1-deoxy-D-ribulose 5-phosphate <=> Indoleglycerol phosphate + CO2 + H2O (R03508, EC 4.1.1.48). Catalysed by indole-3-glycerol phosphate synthase: NGK_2120.
(5) Indoleglycerol phosphate <=> L-Tryptophan. L-Serine + Indoleglycerol phosphate <=> L-Tryptophan + D-Glyceraldehyde 3-phosphate + H2O (R02722, EC 4.2.1.20). Catalysed by tryptophan synthase alpha chain: NGK_0383; tryptophan synthase beta chain: NGK_0418.

Reaction sequence 3:
(1) Chorismate <=> Prephenate (R01715, EC 5.4.99.5). Catalysed by chorismate mutase / prephenate dehydratase: NGK_1792.
(2) Prephenate => Phenylpyruvate. Prephenate <=> Phenylpyruvate + H2O + CO2 (R01373, EC 4.2.1.51). Catalysed by chorismate mutase / prephenate dehydratase: NGK_1792.
(3) Phenylpyruvate <=> L-Phenylalanine. L-Phenylalanine + 2-Oxoglutarate <=> Phenylpyruvate + L-Glutamate (R00694, EC 2.6.1.1, 2.6.1.57, 2.6.1.9). Catalysed by aspartate aminotransferase: NGK_1713; histidinol-phosphate aminotransferase: NGK_0266; aromatic-amino-acid transaminase: NGK_1554.

Reaction sequence 4:
(1) Chorismate <=> Prephenate. Reaction R01715 (NGK_1792), as in step 1 of reaction sequence 3.
(2) Prephenate <=> 3-(4-Hydroxyphenyl)pyruvate. Prephenate + NAD+ <=> 3-(4-Hydroxyphenyl)pyruvate + CO2 + NADH + H+ (R01728, EC 1.3.1.12). Catalysed by prephenate dehydrogenase: NGK_1801.
(3) 3-(4-Hydroxyphenyl)pyruvate <=> L-Tyrosine. L-Tyrosine + 2-Oxoglutarate <=> 3-(4-Hydroxyphenyl)pyruvate + L-Glutamate (R00734, EC 2.6.1.1, 2.6.1.57, 2.6.1.9). Catalysed by aspartate aminotransferase: NGK_1713; histidinol-phosphate aminotransferase: NGK_0266; aromatic-amino-acid transaminase: NGK_1554.

Further reactions:
  Prephenate => L-Arogenate. Oxaloacetate + L-Arogenate <=> L-Aspartate + Prephenate (R01731, EC 2.6.1.57). Catalysed by aromatic-amino-acid transaminase: NGK_1554.
  L-Arogenate => L-Phenylalanine. L-Arogenate <=> L-Phenylalanine + H2O + CO2 (R00691, EC 4.2.1.51). Catalysed by chorismate mutase / prephenate dehydratase: NGK_1792.
  Indoleglycerol phosphate <=> Indole. Indoleglycerol phosphate <=> Indole + D-Glyceraldehyde 3-phosphate (R02340, EC 4.2.1.20). Catalysed by tryptophan synthase alpha chain: NGK_0383; tryptophan synthase beta chain: NGK_0418.
  Indole => L-Tryptophan. L-Serine + Indole <=> L-Tryptophan + H2O (R00674, EC 4.2.1.20). Catalysed by tryptophan synthase alpha chain: NGK_0383; tryptophan synthase beta chain: NGK_0418.

This pathway is Phenylalanine, tyrosine and tryptophan biosynthesis - Neisseria gonorrhoeae NCCP11945.
KEGG pathway ngk00400
Class: Metabolism > Amino acid metabolism

Modules complete in this genome:
  Shikimate pathway, phosphoenolpyruvate + erythrose-4P => chorismate (M00022)
  Tryptophan biosynthesis, chorismate => tryptophan (M00023)
  Phenylalanine biosynthesis, chorismate => phenylpyruvate => phenylalanine (M00024)
  Tyrosine biosynthesis, chorismate => HPP => tyrosine (M00025)
